A KEGG organism pathway
Organism: Xanthomonas hortorum pv. gardneri (Prokaryotes > Bacteria > other Gammaproteobacteria > Xanthomonas)
The steps and any description are KEGG's general ones. This genome's genes are matched to them by orthology.

## Genes
  BI317_05755: preprotein translocase subunit SecY [K03076]
  BI317_05590: preprotein translocase subunit SecE [K03073]
  BI317_09125: preprotein translocase subunit SecG [K03075]
  BI317_10280: protein-export membrane protein SecD [K03072]
  BI317_10285: protein-export membrane protein SecF [K03074]
  BI317_10275: preprotein translocase subunit YajC [K03210]
  BI317_00265: membrane protein insertase YidC [K03217]
  BI317_04775: preprotein translocase subunit SecA [K03070; EC 7.4.2.8]
  BI317_23675: protein-export chaperone SecB [K03071]
  BI317_07515: signal recognition particle protein [K03106; EC 3.6.5.4]
  ffs (BI317_06470): signal recognition particle sRNA small type [K01983]
  BI317_10030: signal recognition particle-docking protein FtsY [K03110]
  tatA (BI317_01625): Sec-independent protein translocase TatA [K03116]
  BI317_01630: twin arginine-targeting protein translocase TatB [K03117]
  BI317_01635: twin arginine-targeting protein translocase TatC [K03118]
  BI317_07755: signal peptidase I [K03100; EC 3.4.21.89]
  BI317_25815: signal peptidase I [K03100; EC 3.4.21.89]
  BI317_07300: signal peptidase II [K03101; EC 3.4.23.36]

This pathway is Protein export - Xanthomonas hortorum pv. gardneri.
KEGG pathway xga03060
Class: Genetic Information Processing > Folding, sorting and degradation

The protein export is the active transport of proteins from the cytoplasm to the exterior of the cell, or to the periplasmic compartment in Gram-negative bacteria. The sec dependent pathway is the general protein export system that transports newly synthesized proteins into or across the cell membrane. The translocation channel is formed from a conserved trimeric membrane protein complex, called the Sec61/SecY complex. The twin-arginine translocation (Tat) pathway is another protein transport system that transports folded proteins in bacteria, archaea, and chloroplasts. Many Tat systems comprise three functionally different membrane proteins, TatA, TatB, and TatC, but TatA and TatE seem to have overlapping functions, with TatA having by far the more important role.
